Tetrahydrofolate interconversion in Pseudoalteromonas arctica

Class: One-carbon metabolism. Proteins placed by automatic annotation (unreviewed entries).

Member: glycine hydroxymethyltransferase (EC 2.1.2.1). Genes: glyA (HHO47_03690, A0A7Y0HBK7)
  (6R)-5,10-methylene-5,6,7,8-tetrahydrofolate + glycine + H2O = (6S)-5,6,7,8-tetrahydrofolate + L-serine [RHEA:15481]
Member: methylenetetrahydrofolate dehydrogenase (NADP(+)) (EC 1.5.1.5); methenyltetrahydrofolate cyclohydrolase (EC 3.5.4.9). Genes: folD (HHO47_08680, A0A7Y0DSL2)
  (6R)-5,10-methylene-5,6,7,8-tetrahydrofolate + NADP(+) = (6R)-5,10-methenyltetrahydrofolate + NADPH [RHEA:22812]
  (6R)-5,10-methenyltetrahydrofolate + H2O = (6R)-10-formyltetrahydrofolate + H(+) [RHEA:23700]
